Pathway: Lysine biosynthesis - Virgibacillus pantothenticus
KEGG pathway vpt00300
Organism: Virgibacillus pantothenticus (Prokaryotes > Bacteria > Bacilli > Virgibacillus)
Projected from a reference pathway through KEGG orthologs, so not all of it need apply to this organism.
Class: Metabolism > Amino acid metabolism

[Lysine biosynthesis, acetyl-DAP pathway, aspartate => lysine (module M00525, complete in this genome)]
1. L-Aspartate => 4-Phospho-L-aspartate. ATP + L-Aspartate <=> ADP + 4-Phospho-L-aspartate (R00480, EC 2.7.2.4). Catalysed by aspartate kinase: KBP50_08195, dapG (KBP50_09510), KBP50_17655.
2. 4-Phospho-L-aspartate => L-Aspartate 4-semialdehyde. L-Aspartate 4-semialdehyde + Orthophosphate + NADP+ <=> 4-Phospho-L-aspartate + NADPH + H+ (R02291, EC 1.2.1.11). Catalysed by aspartate-semialdehyde dehydrogenase: asd (KBP50_09515).
3. L-Aspartate 4-semialdehyde => (2S,4S)-4-Hydroxy-2,3,4,5-tetrahydrodipicolinate. L-Aspartate 4-semialdehyde + Pyruvate <=> (2S,4S)-4-Hydroxy-2,3,4,5-tetrahydrodipicolinate + H2O (R10147, EC 4.3.3.7). Catalysed by 4-hydroxy-tetrahydrodipicolinate synthase: dapA (KBP50_05435), dapA (KBP50_09505), hpaI (KBP50_11265), dapA (KBP50_13450).
4. (2S,4S)-4-Hydroxy-2,3,4,5-tetrahydrodipicolinate => 2,3,4,5-Tetrahydrodipicolinate. 2,3,4,5-Tetrahydrodipicolinate + NAD+ + H2O <=> (2S,4S)-4-Hydroxy-2,3,4,5-tetrahydrodipicolinate + NADH + H+ (R04198, EC 1.17.1.8). Catalysed by 4-hydroxy-tetrahydrodipicolinate reductase: KBP50_08735. Alternatively: 2,3,4,5-Tetrahydrodipicolinate + NADP+ + H2O <=> (2S,4S)-4-Hydroxy-2,3,4,5-tetrahydrodipicolinate + NADPH + H+ (R04199, EC 1.17.1.8). Catalysed by 4-hydroxy-tetrahydrodipicolinate reductase: KBP50_08735.
5. 2,3,4,5-Tetrahydrodipicolinate => N-Acetyl-L-2-amino-6-oxopimelate. 2,3,4,5-Tetrahydrodipicolinate + Acetyl-CoA + H2O <=> N-Acetyl-L-2-amino-6-oxopimelate + CoA (R04364, EC 2.3.1.89). Catalysed by tetrahydrodipicolinate N-acetyltransferase: dapD (KBP50_10560).
6. N-Acetyl-L-2-amino-6-oxopimelate => N6-Acetyl-LL-2,6-diaminoheptanedioate. N6-Acetyl-LL-2,6-diaminoheptanedioate + 2-Oxoglutarate <=> N-Acetyl-L-2-amino-6-oxopimelate + L-Glutamate (R04467, EC 2.6.1.-). Catalysed by aminotransferase: KBP50_10605.
7. N6-Acetyl-LL-2,6-diaminoheptanedioate <=> LL-2,6-Diaminoheptanedioate. N6-Acetyl-LL-2,6-diaminoheptanedioate + H2O <=> Acetate + LL-2,6-Diaminoheptanedioate (R02733, EC 3.5.1.47). Catalysed by N-acetyldiaminopimelate deacetylase: KBP50_10555.
8. LL-2,6-Diaminoheptanedioate <=> meso-2,6-Diaminoheptanedioate (R02735, EC 5.1.1.7). Catalysed by diaminopimelate epimerase: KBP50_05580.
9. meso-2,6-Diaminoheptanedioate => L-Lysine. meso-2,6-Diaminoheptanedioate <=> L-Lysine + CO2 (R00451, EC 4.1.1.20). Catalysed by diaminopimelate decarboxylase: lysA (KBP50_08400).

[Further reactions]
- 2,3,4,5-Tetrahydrodipicolinate <=> LL-2,6-Diaminoheptanedioate. LL-2,6-Diaminoheptanedioate + 2-Oxoglutarate <=> 2,3,4,5-Tetrahydrodipicolinate + L-Glutamate + H2O (R07613, EC 2.6.1.83). Catalysed by LL-diaminopimelate aminotransferase: KBP50_13515, KBP50_16900.
- meso-2,6-Diaminoheptanedioate => UDP-N-acetylmuramoyl-L-alanyl-gamma-D-glutamyl-meso-2,6-diaminopimelate. ATP + UDP-N-acetylmuramoyl-L-alanyl-D-glutamate + meso-2,6-Diaminoheptanedioate <=> ADP + Orthophosphate + UDP-N-acetylmuramoyl-L-alanyl-gamma-D-glutamyl-meso-2,6-diaminopimelate (R02788, EC 6.3.2.13). Catalysed by UDP-N-acetylmuramoyl-L-alanyl-D-glutamate--2,6-diaminopimelate ligase: KBP50_10240.
- UDP-N-acetylmuramoyl-L-alanyl-gamma-D-glutamyl-meso-2,6-diaminopimelate => UDP-N-acetylmuramoyl-L-alanyl-D-glutamyl-6-carboxy-L-lysyl-D-alanyl-D-alanine. ATP + UDP-N-acetylmuramoyl-L-alanyl-gamma-D-glutamyl-meso-2,6-diaminopimelate + D-Alanyl-D-alanine <=> ADP + Orthophosphate + UDP-N-acetylmuramoyl-L-alanyl-D-glutamyl-6-carboxy-L-lysyl-D-alanyl-D-alanine (R04617, EC 6.3.2.10). Catalysed by UDP-N-acetylmuramoyl-tripeptide--D-alanyl-D-alanine ligase: KBP50_10235.
- L-Homoserine <=> L-Aspartate 4-semialdehyde. L-Homoserine + NAD+ <=> L-Aspartate 4-semialdehyde + NADH + H+ (R01773, EC 1.1.1.3). Catalysed by homoserine dehydrogenase: KBP50_16105.
- L-Homoserine <=> L-Aspartate 4-semialdehyde. L-Homoserine + NADP+ <=> L-Aspartate 4-semialdehyde + NADPH + H+ (R01775, EC 1.1.1.3). Catalysed by homoserine dehydrogenase: KBP50_16105.

[Modules complete in this genome]
- Lysine biosynthesis, DAP aminotransferase pathway, aspartate => lysine (M00527)
- Lysine biosynthesis, acetyl-DAP pathway, aspartate => lysine (M00525)
